Aromatic amino acid biosynthesis in Caproiciproducens NJN-50

Genome GCF_004103755.1 (Clostridia); 12 of 23 orthologous groups present.

- AroGA, 3-deoxy-D-arabino-heptulosonate 7-phosphate (DAHP) synthase (COG2876; EC 2.5.1.54): EQM14_RS14385 (WP_128743864.1, 341 aa)
- AroB, 3-dehydroquinate synthetase (COG0337; EC 4.2.3.4): EQM14_RS14395 (WP_128743866.1, 351 aa)
- AroD, 3-dehydroquinate dehydratase (COG0710; EC 4.2.1.10): EQM14_RS03705 (WP_128741686.1, 253 aa)
- AroQ, 3-dehydroquinate dehydratase (COG0757; EC 4.2.1.10): EQM14_RS09785 (WP_128742755.1, 145 aa)
- AroE, Shikimate 5-dehydrogenase (COG0169; EC 1.1.1.25): EQM14_RS02795 (WP_128741518.1, 296 aa), EQM14_RS03700 (WP_128741685.1, 290 aa), EQM14_RS03710 (WP_128741687.1, 290 aa), EQM14_RS14370 (WP_164919100.1, 283 aa)
- AroK, Shikimate kinase (COG0703; EC 2.7.1.71): EQM14_RS16455 (WP_164919101.1, 257 aa)
- AroA, 5-enolpyruvylshikimate-3-phosphate synthase (COG0128; EC 2.5.1.19): EQM14_RS14400 (WP_128743867.1, 408 aa)
- AroC, Chorismate synthase (COG0082; EC 4.2.3.5): EQM14_RS14405 (WP_128743868.1, 356 aa)
- PheA, Chorismate mutase (COG1605; EC 5.4.99.5): EQM14_RS14410 (WP_128743869.1, 371 aa)
- PheA2, Prephenate dehydratase (COG0077; EC 4.2.1.51): EQM14_RS14410 (WP_128743869.1, 371 aa)
- TyrA, Prephenate dehydrogenase (COG0287; EC 1.3.1.12): EQM14_RS14390 (WP_128743865.1, 279 aa)
- TrpB2, Predicted alternative tryptophan synthase beta-subunit (paralog of TrpB) (COG1350; EC 4.2.1.20): EQM14_RS10650 (WP_128742991.1, 460 aa)
Not found in this genome: AroG1 (COG0722), AroG2 (COG3200), AroK2 (COG1685), AroH (COG4401), TrpE (COG0147), PabA (COG0512), TrpD (COG0547), TrpF (COG0135), TrpC (COG0134), TrpA (COG0159), TrpB (COG0133)
